# Novobiocin biosynthesis - Pseudomonas imrae
KEGG pathway pim00401
Organism: Pseudomonas imrae (Prokaryotes > Bacteria > other Gammaproteobacteria > Pseudomonas)
Derived from the reference map by orthology, which does not show that the pathway is active here.
Only part of this genome's gene assignments is listed here.
Class: Metabolism > Biosynthesis of other secondary metabolites

## Reactions
- L-Tyrosine <=> 3-(4-Hydroxyphenyl)pyruvate. L-Tyrosine + 2-Oxoglutarate <=> 3-(4-Hydroxyphenyl)pyruvate + L-Glutamate (R00734, EC 2.6.1.57). Catalysed by aromatic-amino-acid transaminase: OQ460_16625.
